Organism: Candidatus Methylopumilus turicensis. Proteins placed by automatic annotation (unreviewed entries).

Sub-pathway: L-leucine from 3-methyl-2-oxobutanoate
Step 1 of 4: 2-isopropylmalate synthase (EC 2.3.3.13). Genes: leuA (BN1209_1462, A0A0B7J1G9)
  3-methyl-2-oxobutanoate + acetyl-CoA + H2O = (2S)-2-isopropylmalate + CoA + H(+) [RHEA:21524]
Step 2 of 4: 3-isopropylmalate dehydratase (EC 4.2.1.33). Genes: leuC (BN1209_0995, A0A0B7IUQ4), leuD (BN1209_0994, A0A0B7IUU3)
  (2R,3S)-3-isopropylmalate = (2S)-2-isopropylmalate [RHEA:32287]
Step 3 of 4: 3-isopropylmalate dehydrogenase (EC 1.1.1.85). Genes: leuB (BN1209_0993, A0A0B7IY57)
  (2R,3S)-3-isopropylmalate + NAD(+) = 4-methyl-2-oxopentanoate + CO2 + NADH [RHEA:32271]
Step 4 of 4: branched-chain-amino-acid transaminase (EC 2.6.1.42). Genes: ilvE (BN1209_1366, A0A0B7IZ63)
  L-leucine + 2-oxoglutarate = 4-methyl-2-oxopentanoate + L-glutamate [RHEA:18321]
  L-valine + 2-oxoglutarate = 3-methyl-2-oxobutanoate + L-glutamate [RHEA:24813]
  L-isoleucine + 2-oxoglutarate = (S)-3-methyl-2-oxopentanoate + L-glutamate [RHEA:24801]

Pathway: L-leucine biosynthesis (amino-acid biosynthesis) in Candidatus Methylopumilus turicensis.
